Proline biosynthesis in Snodgrassella alvi wkB2

Genome GCF_000600005.1 (Betaproteobacteria); 3 of 4 orthologous groups present.

- ProB, Glutamate 5-kinase (COG0263; EC 2.7.2.11): SALWKB2_RS00430 (WP_038648569.1, 377 aa)
- ProA, Gamma-glutamyl phosphate reductase (COG0014; EC 1.2.1.41): SALWKB2_RS07400 (WP_025331033.1, 419 aa)
- ProC, Pyrroline-5-carboxylate reductase (COG0345; EC 1.5.1.2): SALWKB2_RS01205 (WP_025329877.1, 265 aa)
Not found in this genome: OCDMu (COG2423)
